Organism: Mus musculus (translated from human by orthology)

Regulation collected from pathway and interaction resources:
1. Binding partners, no direction known: Cntnap4 [HPRD, SPIKE; PMID 12421765, 17145710]; Cul1 [HINT, InnateDB; PMID 21145461, 26085330]; Skp1 [HINT, IntAct; PMID 26085330, 33961781]

Target: Fbxo21
Identifier: Q8VDH1
Protein name: F-box only protein 21